# Taurine and hypotaurine metabolism - Candidatus Desulfobacillus denitrificans
KEGG pathway ddz00430
Organism: Candidatus Desulfobacillus denitrificans (Prokaryotes > Bacteria > Betaproteobacteria > Desulfobacillus)
Genes are placed on KEGG's reference pathway by orthology. The organism may not use every step.
Class: Metabolism > Metabolism of other amino acids

[Phosphate acetyltransferase-acetate kinase pathway, acetyl-CoA => acetate (module M00579, complete in this genome)]
Step 1: Acetyl-CoA <=> Acetyl phosphate. Acetyl-CoA + Orthophosphate <=> CoA + Acetyl phosphate (R00230, EC 2.3.1.8). Catalysed by phosphate acetyltransferase: DSYM_11610.
Step 2: Acetyl phosphate <=> Acetate. ATP + Acetate <=> ADP + Acetyl phosphate (R00315, EC 2.7.2.1). Catalysed by acetate kinase: DSYM_11600.

[Further reactions]
* Sulfoacetaldehyde => Acetyl phosphate + Sulfite. Sulfoacetaldehyde + Orthophosphate <=> Acetyl phosphate + Sulfite (R05651, EC 2.3.3.15). Catalysed by sulfoacetaldehyde acetyltransferase: DSYM_18480.
* Taurine => 5-L-Glutamyl-taurine. (5-L-Glutamyl)-peptide + Taurine <=> Peptide + 5-L-Glutamyl-taurine (R01687, EC 2.3.2.2). Catalysed by gamma-glutamyltranspeptidase / glutathione hydrolase: DSYM_10130.
* L-Alanine <=> Pyruvate. L-Alanine + NAD+ + H2O <=> Pyruvate + Ammonia + NADH + H+ (R00396, EC 1.4.1.1). Catalysed by alanine dehydrogenase: DSYM_13170.

[Modules complete in this genome]
* Phosphate acetyltransferase-acetate kinase pathway, acetyl-CoA => acetate (M00579)
